Pathway: Biosynthesis of siderophore group nonribosomal peptides - Lysinibacillus fusiformis
KEGG pathway lfu01053
Organism: Lysinibacillus fusiformis (Prokaryotes > Bacteria > Bacilli > Lysinibacillus)
Genes are placed on KEGG's reference pathway by orthology. The organism may not use every step.
Class: Metabolism > Metabolism of terpenoids and polyketides

## Reactions
- Chorismate <=> Isochorismate (R01717, EC 5.4.4.2). Catalysed by menaquinone-specific isochorismate synthase: HR49_05770.
- Citrate + Spermidine => N-Citryl-spermidine. Spermidine + Citrate + ATP <=> N-Citryl-spermidine + AMP + Diphosphate (R12596, EC 6.3.2.-). Catalysed by spermidine-citrate ligase: HR49_11795.
- N-Citryl-spermidine => N8,N'8-Citryl-bis(spermidine). N-Citryl-spermidine + Spermidine + ATP <=> N8,N'8-Citryl-bis(spermidine) + AMP + Diphosphate (R12598, EC 6.3.2.-). Catalysed by 3,4-dihydroxybenzoyl-citryl-spermidine/N-citryl-spermidine--spermidine ligase: HR49_11800.
- N1-(3,4-Dihydroxybenzoyl)-N8-citryl spermidine => N1-(3,4-Dihydroxybenzoyl)-N8,N'8-citryl-bis(spermidine). N1-(3,4-Dihydroxybenzoyl)-N8-citryl spermidine + Spermidine + ATP <=> N1-(3,4-Dihydroxybenzoyl)-N8,N'8-citryl-bis(spermidine) + AMP + Diphosphate (R12599, EC 6.3.2.-). Catalysed by 3,4-dihydroxybenzoyl-citryl-spermidine/N-citryl-spermidine--spermidine ligase: HR49_11800.

## Other genes on the map
- HR49_11820: 3-dehydroshikimate dehydratase [K15652; EC 4.2.1.118]
- HR49_11805: acyl-CoA synthase [K24110; EC 6.2.1.62]
- HR49_11810: acyl carrier protein [K24111]
- HR49_11815: Petrobactin biosynthesis protein AsbE [K24112; EC 2.-.-.-]
